Pathway: Streptomycin biosynthesis - Burkholderia plantarii ATCC 43733
KEGG pathway bpla00521
Organism: Burkholderia plantarii ATCC 43733 (Prokaryotes > Bacteria > Betaproteobacteria > Burkholderia)
Genes are placed on KEGG's reference pathway by orthology. The organism may not use every step.
Class: Metabolism > Biosynthesis of other secondary metabolites

Streptomycin is an aminocyclitol-aminoglycoside antibiotic produced by Streptomyces griseus. Streptomycin consists of aminocyclitol (streptidine), 6-deoxyhexose (streptose), and N-methyl-L-glucosamine moieties, which are formed by independent biosynthetic pathways. All of the moieties are derived from D-glucose. The streptidine moiety is synthesized via myo-inositol, which is then oxidized at C-1 and transaminated to give scyllo-inosamine. After phosphorylation, the compound is transamidinated by arginine. The same procedure is repeated at the C-3 position. The streptose moiety is made from D-glucose via a dTDP-glucose pathway. The exact biosynthetic route for the N-methyl-L-glucosamine moiety is unknown, though the biosynthetic gene cluster have been proposed.

## dTDP-L-Rha biosynthesis, Glc-1P => dTDP-L-Rha (module M00793, complete in this genome)
(1) D-Glucose 1-phosphate => dTDP-glucose. dTTP + D-Glucose 1-phosphate <=> Diphosphate + dTDP-glucose (R02328, EC 2.7.7.24). Catalysed by glucose-1-phosphate thymidylyltransferase: bpln_1g07150.
(2) dTDP-glucose => dTDP-4-oxo-6-deoxy-D-glucose. dTDP-glucose <=> dTDP-4-oxo-6-deoxy-D-glucose + H2O (R06513, EC 4.2.1.46). Catalysed by dTDP-glucose 4,6-dehydratase: bpln_1g07140.
(3) dTDP-4-oxo-6-deoxy-D-glucose <=> dTDP-4-dehydro-beta-L-rhamnose (R06514, EC 5.1.3.13). Catalysed by dTDP-4-dehydrorhamnose 3,5-epimerase: bpln_1g07160.
(4) dTDP-4-dehydro-beta-L-rhamnose => dTDP-L-rhamnose. dTDP-L-rhamnose + NADP+ <=> dTDP-4-dehydro-beta-L-rhamnose + NADPH + H+ (R02777, EC 1.1.1.133). Catalysed by dTDP-4-dehydrorhamnose reductase: bpln_1g07170, bpln_2g03170.

## Further reactions
* D-Glucose 1-phosphate <=> D-Glucose 6-phosphate (R08639, EC 5.4.2.2). Catalysed by phosphomannomutase / phosphoglucomutase: bpln_1g07270.
* 1D-myo-Inositol 3-phosphate => myo-Inositol. 1D-myo-Inositol 3-phosphate + H2O <=> myo-Inositol + Orthophosphate (R01187, EC 3.1.3.25). Catalysed by myo-inositol-1(or 4)-monophosphatase: bpln_1g10500, bpln_1g24990.
* myo-Inositol => 2,4,6/3,5-Pentahydroxycyclohexanone. myo-Inositol + NAD+ <=> 2,4,6/3,5-Pentahydroxycyclohexanone + NADH + H+ (R01183, EC 1.1.1.18). Catalysed by myo-inositol 2-dehydrogenase / D-chiro-inositol 1-dehydrogenase: bpln_1g15020, bpln_1g15030.
* D-Glucose => D-Glucose 6-phosphate. ATP + D-Glucose <=> ADP + D-Glucose 6-phosphate (R00299, EC 2.7.1.2). Catalysed by glucokinase: bpln_1g07980.

## Compounds on the reference map, across all species
D-Glucose; D-Glucose 6-phosphate; D-Glucose 1-phosphate; myo-Inositol; Streptomycin; dTDP-4-dehydro-beta-L-rhamnose; 2,4,6/3,5-Pentahydroxycyclohexanone; dTDP-glucose; Streptidine 6-phosphate; Streptomycin 6-phosphate; 1-Amino-1-deoxy-scyllo-inositol; Dihydrostreptomycin 6-phosphate; 1-Amino-1-deoxy-scyllo-inositol 4-phosphate; 1-Guanidino-1-deoxy-scyllo-inositol 4-phosphate; 1D-1-Guanidino-3-amino-1,3-dideoxy-scyllo-inositol; dTDP-L-rhamnose; dTDP-L-dihydrostreptose; 1D-myo-Inositol 3-phosphate; 1-Guanidino-1-deoxy-scyllo-inositol; 1D-1-Guanidino-1-deoxy-3-dehydro-scyllo-inositol; O-(1->4)-alpha-L-Dihydrostreptosyl-streptidine 6-phosphate; NDP-N-methyl-L-glucosamine; N1-Amidinostreptamine 6-phosphate; dTDP-4-oxo-6-deoxy-D-glucose

## Modules complete in this genome
* dTDP-L-Rha biosynthesis, Glc-1P => dTDP-L-Rha (M00793)

## Related pathways
* Polyketide sugar unit biosynthesis
